galactolipid biosynthesis I

Organism: Boechera stricta
Source: BstrictaCyc enzyme list, placed on PMN pathways by enzyme name (computationally predicted pathway/genome database)

Reaction steps:
1. UDP-α-D-galactose + a 1,2-diacyl-sn-glycerol => a 1,2-diacyl-3-O-(β-D-galactopyranosyl)-sn-glycerol + UDP + H+ (EC 2.4.1.46; 2.4.1.46-RXN)
   enzyme: monogalactosyldiacylglycerol synthase, encoded by Bostr.7867s1030, Bostr.22685s0008, Bostr.26527s0159
2. 2 1,2-diacyl-3-O-(β-D-galactopyranosyl)-sn-glycerol => a 1,2-diacyl-sn-glycerol + a 1,2-diacyl-3-O-[β-D-galactosyl-(1→6)-β-D-galactosyl]-sn-glycerol (EC 2.4.1.184; RXN-1226)
   no enzyme is linked to this step in the database
3. a 1,2-diacyl-3-O-(β-D-galactopyranosyl)-sn-glycerol + a 1,2-diacyl-3-O-[β-D-galactosyl-(1→6)-β-D-galactosyl]-sn-glycerol => a trigalactosyldiacylglycerol + a 1,2-diacyl-sn-glycerol (EC 2.4.1.184; RXN-9721)
   no enzyme is linked to this step in the database
4. a 1,2-diacyl-3-O-(β-D-galactopyranosyl)-sn-glycerol + a trigalactosyldiacylglycerol => a tetragalactosyldiacylglycerol + a 1,2-diacyl-sn-glycerol (EC 2.4.1.184; RXN-16635)
   no enzyme is linked to this step in the database
5. UDP-α-D-galactose + a 1,2-diacyl-3-O-(β-D-galactopyranosyl)-sn-glycerol => an α,β-digalactosyldiacylglycerol + UDP + H+ (EC 2.4.1.241; RXN-1225)
   enzyme: digalactosyldiacylglycerol synthase, encoded by Bostr.19424s1099, Bostr.10064s0050
   follows step 1

Genes (5): Bostr.7867s1030, Bostr.22685s0008, Bostr.26527s0159, Bostr.19424s1099, Bostr.10064s0050

Identifier: PWY-401
Synonyms: galactosylglyceride biosynthesis I; glycosylglyceride biosynthesis
Pathway class: Glycolipid Biosynthesis
Evidence in the reference record: computational

Summary (from the reference record of this pathway):
General Info Phosphoglycerides (phospholipids) are major membrane lipids found in nature which have phosphate as their hydrophilic heads. In contrast, the plant plastid (including chloroplast) membrane only has phosphoglycerides as a minor constituent. Instead, glycosylglycerides (glycolipids) are the main membrane lipids, which have sugars as their hydrophilic heads. There are three important glycosylglycerides: monogalactosyldiacylglycerol (MGDG), digalactosyldiacylglycerol (DGDG), and sulfoquinovosyldiacylglycerol (SQDG, see sulfolipid biosynthesis). Both MGDG and DGDG have galactose as the sugar group and are also known as galactolipids. SQDG has sulfoquinovose as the sugar group and is thus known as sulfolipid. All these glycosylglycerides are synthesized within the chloroplast using diacylglycerol (DAG) as the substrate. In plants, DAG and DAG-derived glycosylglycerides are classified as either prokaryotic or eukaryotic. The prokaryotic pathway uses fatty acids synthesized de novo in plastids. Because of the substrate specificity of plastid acyltransferases, the DAG pool made from the prokaryotic pathway has 16-carbon fatty acids at the sn-2 position of glycerol backbone, and 18-carbon at the sn-1 position. The C18/C16 structure is similar to that of cyanobacteria glycerolipids and is called prokaryotic. In the eukaryotic pathway, fatty acids synthesized in plastids are exported to cytosol, and are used in endoplasmic reticulum for the synthesis of DAG. Because of the substrate specificity of ER isozyme acyltransferases, the DAG pool is highly enriched with 18-carbon fatty acids at sn-1 and sn-2 positions. The C18/C18 structure is only found in eukaryotic lipids, and is thus called eukaryotic. About this pathway In Arabidopsis, MGD1 and DGD1 are responsible for the bulk of MGDG and DGDG biosynthesis, respectively. MGD2, MGD3 and DGD2 are of conditional importance in glycolipid biosynthesis when the plants are under phosphate deprivation. In addition to MGDG and DGDG, under certain circumstances, plants can synthesize higher galactosylated forms of galactoglycerolipids by a galactolipid:galactolipid galactosyltransferase (GGGT). The GGGT activity is not detectable in plants under normal growth conditions. Since GGGT activity also generates a DAG molecule, by providing DAG, it is postulated to be involved in remodeling of MGDG or triacylglycerol biosynthesis in extreme conditions.
